A KEGG organism pathway
Organism: Barnesiella viscericola (Prokaryotes > Bacteria > Bacteroidota > Barnesiella)
The steps and any description are KEGG's general ones. This genome's genes are matched to them by orthology.
Only part of this genome's gene assignments is listed here.

[Reaction sequence 1]
Step 1: UDP-glucose <=> UDP-alpha-D-galactose (R00291, EC 5.1.3.2). Catalysed by UDP-glucose 4-epimerase: BARVI_08820.
Step 2: UDP-alpha-D-galactose <=> UDP-alpha-D-galactofuranose (R00505, EC 5.4.99.9). Catalysed by UDP-galactopyranose mutase: BARVI_00370.

[Reaction sequence 2 (genes listed for only part of it)]
Step 1: D-Galactose <=> alpha-D-Galactose (R10619, EC 5.1.3.3). Catalysed by aldose 1-epimerase: BARVI_00625, BARVI_02945, BARVI_06000, BARVI_10645, BARVI_11730.
Step 2: alpha-D-Galactose => alpha-D-Galactose 1-phosphate. ATP + alpha-D-Galactose <=> ADP + alpha-D-Galactose 1-phosphate (R01092, EC 2.7.1.6). Catalysed by galactokinase: BARVI_00630.
Step 3: alpha-D-Galactose 1-phosphate + UDP-glucose <=> UDP-alpha-D-galactose + D-Glucose 1-phosphate. Reaction R00955.
Step 4: UDP-alpha-D-galactose <=> UDP-glucose. Reaction R00291 (BARVI_08820), as in step 1 of reaction sequence 1.

[Further reactions]
* D-Tagatose 6-phosphate <=> D-Tagatose 1,6-bisphosphate. D-Tagatose 6-phosphate + ATP <=> D-Tagatose 1,6-bisphosphate + ADP (R03236, EC 2.7.1.11). Catalysed by 6-phosphofructokinase 1: BARVI_05830.
* D-Tagatose 6-phosphate <=> D-Tagatose 1,6-bisphosphate. CTP + D-Tagatose 6-phosphate <=> CDP + D-Tagatose 1,6-bisphosphate (R03237, EC 2.7.1.11). Catalysed by 6-phosphofructokinase 1: BARVI_05830.
* D-Tagatose 6-phosphate <=> D-Tagatose 1,6-bisphosphate. UTP + D-Tagatose 6-phosphate <=> UDP + D-Tagatose 1,6-bisphosphate (R03238, EC 2.7.1.11). Catalysed by 6-phosphofructokinase 1: BARVI_05830.
* D-Tagatose 6-phosphate <=> D-Tagatose 1,6-bisphosphate. ITP + D-Tagatose 6-phosphate <=> IDP + D-Tagatose 1,6-bisphosphate (R03239, EC 2.7.1.11). Catalysed by 6-phosphofructokinase 1: BARVI_05830.
* Lactose => alpha-D-Glucose + D-Galactose. Lactose + H2O <=> alpha-D-Glucose + D-Galactose (R01678, EC 3.2.1.23). Catalysed by beta-galactosidase: BARVI_03040, BARVI_05680, BARVI_07050.
* alpha-D-Glucose <=> alpha-D-Glucose 6-phosphate. ATP + alpha-D-Glucose <=> ADP + alpha-D-Glucose 6-phosphate (R01786, EC 2.7.1.2). Catalysed by glucokinase: BARVI_04720.
* Galactan => D-Galactose. Galactan + H2O <=> D-Galactose + Galactan (R01105, EC 3.2.1.23). Catalysed by beta-galactosidase: BARVI_03040, BARVI_05680, BARVI_07050.
* alpha-D-Galactosyl-(1->3)-1D-myo-inositol <=> D-Galactose + myo-Inositol. alpha-D-Galactosyl-(1->3)-1D-myo-inositol + H2O <=> myo-Inositol + D-Galactose (R01194, EC 3.2.1.22). Catalysed by alpha-galactosidase: BARVI_03220, BARVI_10620.
* Raffinose => Sucrose. Raffinose + H2O <=> D-Galactose + Sucrose (R01103, EC 3.2.1.22). Catalysed by alpha-galactosidase: BARVI_03220, BARVI_10620.
* Sucrose => D-Glucose + D-Fructose. Sucrose + H2O <=> D-Fructose + D-Glucose (R00801, EC 3.2.1.20). Catalysed by alpha-glucosidase: BARVI_01355, BARVI_11795, BARVI_12955.
* Melibiose => D-Galactose + D-Glucose. Melibiose + H2O <=> D-Galactose + D-Glucose (R01101, EC 3.2.1.22). Catalysed by alpha-galactosidase: BARVI_03220, BARVI_10620.
* Stachyose => D-Galactose + Raffinose. Stachyose + H2O <=> Raffinose + D-Galactose (R03634, EC 3.2.1.22). Catalysed by alpha-galactosidase: BARVI_03220, BARVI_10620.
* D-Gal alpha 1->6D-Gal alpha 1->6D-Glucose => Melibiose + D-Galactose. D-Gal alpha 1->6D-Gal alpha 1->6D-Glucose + H2O <=> D-Galactose + Melibiose (R05549, EC 3.2.1.22). Catalysed by alpha-galactosidase: BARVI_03220, BARVI_10620.
* D-Glucose 1-phosphate <=> alpha-D-Glucose 6-phosphate (R00959, EC 5.4.2.2). Catalysed by phosphoglucomutase: BARVI_04435.
* 3-beta-D-Galactosyl-sn-glycerol <=> Glycerol + D-Galactose. 3-beta-D-Galactosyl-sn-glycerol + H2O <=> D-Galactose + Glycerol (R01104, EC 3.2.1.22). Catalysed by alpha-galactosidase: BARVI_03220, BARVI_10620.
* Epimelibiose <=> D-Mannose + D-Galactose. Epimelibiose + H2O <=> D-Mannose + D-Galactose (R01329, EC 3.2.1.22). Catalysed by alpha-galactosidase: BARVI_03220, BARVI_10620.
* Melibiitol <=> D-Sorbitol + D-Galactose. Melibiitol + H2O <=> D-Sorbitol + D-Galactose (R02926, EC 3.2.1.22). Catalysed by alpha-galactosidase: BARVI_03220, BARVI_10620.

The pathway described above: Galactose metabolism - Barnesiella viscericola
KEGG pathway bvs00052
Class: Metabolism > Carbohydrate metabolism

[Modules complete in this genome]
* UDP-Galf biosynthesis, UDP-Glc => UDP-Galf (M01004)
